Flp/Tad pili in Chelatococcus CO-6

Genome GCF_001271345.1 (Alphaproteobacteria); 10 of 12 orthologous groups present.

- CpaA, Flp/Tad pilus assembly peptidase CpaA/TadV (COG4960): AL346_RS06110 (WP_019403703.1, 169 aa)
- CpaB, Flp/Tad pilus assembly protein CpaB/RcpC (COG3745): AL346_RS06115 (WP_019403704.1, 264 aa)
- CpaC, Flp/Tad pilus assembly secretin CpaC/RcpA (COG4964): AL346_RS06100 (WP_019403701.1, 162 aa), AL346_RS06120 (WP_156332700.1, 501 aa), AL346_RS06310 (WP_156332702.1, 448 aa)
- CpaE, Flp/Tad pilus assembly ATPase CpaE/TadZ, contains N-terminal REC/TadZ_N domain (COG4963): AL346_RS06130 (WP_019403707.1, 419 aa)
- CpaF, Flp/Tad pilus assembly ATPase CpaF/TadA (COG4962): AL346_RS06135 (WP_019403708.1, 488 aa), AL346_RS10475 (WP_040403557.1, 341 aa), AL346_RS15355 (WP_026015568.1, 327 aa)
- Flp, Flp/Tad pilus pilin protein Flp (COG3847): AL346_RS06105 (WP_019403702.1, 62 aa), AL346_RS25075 (WP_245258872.1, 52 aa)
- TadB, Flp/Tad pilus assembly platform protein TadB (COG4965): AL346_RS06140 (WP_050996710.1, 334 aa)
- TadC, Flp/Tad pilus assembly platform protein TadC (COG2064): AL346_RS06145 (WP_026015402.1, 324 aa)
- TadD, Flp/Tad pilus assembly pilotin TadD, contains TPR repeats (COG5010): AL346_RS06255 (WP_053194034.1, 243 aa), AL346_RS13195 (WP_019401136.1, 594 aa), AL346_RS16150 (WP_019400954.1, 767 aa)
- TadE, Flp/Tad pilus assembly protein TadE/TadG (TadG includes C-terminal von Willebrand factor A (vWFA) domain) (COG4961): AL346_RS02155 (WP_019401667.1, 552 aa), AL346_RS06090 (WP_019403699.1, 213 aa), AL346_RS06095 (WP_245258934.1, 189 aa)
Not found in this genome: RcpB (COG6008), TadF (COG6007)
